NAD biosynthesis in Nanohaloarchaea archaeon SG9

Genome GCA_001761425.1 (Euryarchaeota); 2 of 9 orthologous groups present.

- NadE, NAD+ synthase (COG0171; EC 6.3.1.5): AQV86_03095 (AOV94886.1, 256 aa)
- NadR, Nicotinamide mononucleotide adenylyltransferase (COG1056; EC 2.7.7.1): AQV86_01570 (AOV94597.1, 183 aa)
Not found in this genome: NadB (COG0029), NadA (COG0379), NadC (COG0157), PncB (COG1488), NadD (COG1057), PncC (COG1546), NadR3 (COG3172)
